UMP biosynthesis via de novo pathway in Marisediminitalea lipolytica

Class: Pyrimidine metabolism. Proteins placed by automatic annotation (unreviewed entries).

Sub-pathway: (S)-dihydroorotate from bicarbonate
Step 1 of 3: carbamoyl-phosphate synthase (glutamine-hydrolyzing) (EC 6.3.5.5); glutaminase (EC 3.5.1.2). Genes: carA (BFC17_18130, A0A1E8FEG7)
  hydrogencarbonate + L-glutamine + 2 ATP + H2O = carbamoyl phosphate + L-glutamate + 2 ADP + phosphate + 2 H(+) [RHEA:18633]
  L-glutamine + H2O = L-glutamate + NH4(+) [RHEA:15889]
Step 1 of 3: carbamoyl-phosphate synthase (glutamine-hydrolyzing) (EC 6.3.5.5); carbamoyl-phosphate synthase (ammonia) (EC 6.3.4.16). Genes: carB (BFC17_18125, A0A1E8FFD6)
  hydrogencarbonate + L-glutamine + 2 ATP + H2O = carbamoyl phosphate + L-glutamate + 2 ADP + phosphate + 2 H(+) [RHEA:18633]
  hydrogencarbonate + NH4(+) + 2 ATP = carbamoyl phosphate + 2 ADP + phosphate + 2 H(+) [RHEA:18029]
Step 2 of 3: aspartate carbamoyltransferase (EC 2.1.3.2). Genes: BFC17_02855 (A0A1E8FBA7)
  carbamoyl phosphate + L-aspartate = N-carbamoyl-L-aspartate + phosphate + H(+) [RHEA:20013]
Step 3 of 3: dihydroorotase (EC 3.5.2.3). Genes: pyrC (BFC17_07180, A0A1E8F9R1)
  (S)-dihydroorotate + H2O = N-carbamoyl-L-aspartate + H(+) [RHEA:24296]

Sub-pathway: orotate from (S)-dihydroorotate (quinone route)
Step 1 of 1: dihydroorotate dehydrogenase (quinone) (EC 1.3.5.2). Genes: pyrD (BFC17_16595, A0A1E8FHE9)
  (S)-dihydroorotate + a quinone = orotate + a quinol [RHEA:30187]

Sub-pathway: UMP from orotate
Step 1 of 2: orotate phosphoribosyltransferase (EC 2.4.2.10). Genes: pyrE (BFC17_01290, A0A1E8FAK1)
  orotidine 5'-phosphate + diphosphate = orotate + 5-phospho-alpha-D-ribose 1-diphosphate [RHEA:10380]
Step 2 of 2: orotidine-5'-phosphate decarboxylase (EC 4.1.1.23). Genes: pyrF (BFC17_17135, A0A1E8FIV4)
  orotidine 5'-phosphate + H(+) = UMP + CO2 [RHEA:11596]
